Urate degradation in Nesterenkonia sandarakina

Class: Purine metabolism. Proteins placed by automatic annotation (unreviewed entries).

Sub-pathway: (S)-allantoin from urate
Step 1 of 3: factor independent urate hydroxylase (EC 1.7.3.3). Genes: AVL63_00930 (A0A0W8IFN3)
  urate + O2 + H2O = 5-hydroxyisourate + H2O2 [RHEA:21368]
